Organism: Cupriavidus metallidurans CH34. Proteins placed by automatic annotation (unreviewed entries).

Sub-pathway: sn-glycerol 3-phosphate from glycerol
Step 1 of 1: glycerol kinase (EC 2.7.1.30). Genes: glpK (Rmet_2238, Q1LL59)
  glycerol + ATP = sn-glycerol 3-phosphate + ADP + H(+) [RHEA:21644]

Pathway: glycerol degradation via glycerol kinase pathway (polyol metabolism) in Cupriavidus metallidurans CH34.
